Fluorobenzoate degradation in Anabaena variabilis (strain ATCC 29413 / PCC 7937)
Subsystem of Path2Models BMID000000140898, a genome-scale metabolic model of Anabaena variabilis (strain ATCC 29413 / PCC 7937). It holds 3 reactions and 7 genes.
The model assigns no subsystems; reactions are grouped by the KEGG pathway of their KEGG reaction, so a group may be only a fragment of its pathway. Arrows are two-way because the pipeline did not curate directions.

1. 5-fluoromuconolactone lactonohydrolase (MNXR60664_i), EC 3.1.1.45
   H2O + 5-Fluoromuconolactone <=> 2 H(+) + maleylacetate + fluoride  (intracellular)
   Genes: Ava_0533 or Ava_2055 or Ava_3733 or Ava_4024 or Ava_4152 or Ava_C0110

2. 4-fluoromuconolactone lactonohydrolase (MNXR60665_i), EC 3.1.1.45
   H2O + 4-Fluoromuconolactone <=> 2 H(+) + maleylacetate + fluoride  (intracellular)
   Genes: Ava_0533 or Ava_2055 or Ava_3733 or Ava_4024 or Ava_4152 or Ava_C0110

3. 4-fluoromuconolactone lyase (decyclizing) (MNXR44385_i), EC 5.5.1.1
   H(+) + 3-Fluoro-cis,cis-muconate <=> 4-Fluoromuconolactone  (intracellular)
   Genes: Ava_3512

Genes: Ava_0533, Ava_2055, Ava_3733, Ava_4024, Ava_4152, Ava_C0110, Ava_3512